Ectoine biosynthesis in Streptomyces paromomycinus

Class: Amine and polyamine biosynthesis. Proteins placed by automatic annotation (unreviewed entries).

Sub-pathway: L-ectoine from L-aspartate 4-semialdehyde
Step 1 of 3: diaminobutyrate--2-oxoglutarate transaminase (EC 2.6.1.76). Genes: ectB (GKJPGBOP_06481, A0A401WBU2)
  L-2,4-diaminobutanoate + 2-oxoglutarate = L-aspartate 4-semialdehyde + L-glutamate [RHEA:11160]
Step 2 of 3: diaminobutyrate acetyltransferase (EC 2.3.1.178). Genes: ectA (GKJPGBOP_06482, A0A401WBQ3)
  L-2,4-diaminobutanoate + acetyl-CoA = (2S)-4-acetamido-2-aminobutanoate + CoA + H(+) [RHEA:16901]
Step 3 of 3: ectoine synthase (EC 4.2.1.108). Genes: ectC (GKJPGBOP_06480, A0A401WBT4)
  (2S)-4-acetamido-2-aminobutanoate = L-ectoine + H2O [RHEA:17281]
